RNA processing > RNA modification > mRNA polyadenylation > Cleavage Factor II (CF-IIm) complex > component Pcf11
Lotus japonicus, MapMan bin assignment (MapMan store resource 543)

Identifier: 16.2.2.5.2
Parent bin: RNA processing > RNA modification > mRNA polyadenylation > Cleavage Factor II (CF-IIm) complex

Genes assigned to this bin (3):
- lotjagi1g1v0679800
- lotjagi2g1v0457600
- lotjagi5g1v0091600
